# Glycine, serine and threonine metabolism - Brucella pseudogrignonensis
KEGG pathway ops00260
Organism: Brucella pseudogrignonensis (Prokaryotes > Bacteria > Alphaproteobacteria > Brucella)
Genes are placed on KEGG's reference pathway by orthology. The organism may not use every step.
Class: Metabolism > Amino acid metabolism

Serine is derived from 3-phospho-D-glycerate, an intermediate of glycolysis, and glycine is derived from serine. Threonine is an essential amino acid, which animals cannot synthesize. In bacteria and plants, threonine is derived from aspartate.

## Threonine biosynthesis, aspartate => homoserine => threonine (module M00018, complete in this genome)
(1) L-Aspartate => 4-Phospho-L-aspartate. ATP + L-Aspartate <=> ADP + 4-Phospho-L-aspartate (R00480, EC 2.7.2.4). Catalysed by aspartate kinase: A8A54_16615.
(2) 4-Phospho-L-aspartate => L-Aspartate 4-semialdehyde. L-Aspartate 4-semialdehyde + Orthophosphate + NADP+ <=> 4-Phospho-L-aspartate + NADPH + H+ (R02291, EC 1.2.1.11). Catalysed by aspartate-semialdehyde dehydrogenase: A8A54_10330.
(3) L-Aspartate 4-semialdehyde <=> L-Homoserine. L-Homoserine + NAD+ <=> L-Aspartate 4-semialdehyde + NADH + H+ (R01773, EC 1.1.1.3). Catalysed by homoserine dehydrogenase: A8A54_05960. Alternatively: L-Homoserine + NADP+ <=> L-Aspartate 4-semialdehyde + NADPH + H+ (R01775, EC 1.1.1.3). Catalysed by homoserine dehydrogenase: A8A54_05960.
(4) L-Homoserine => O-Phospho-L-homoserine. ATP + L-Homoserine <=> ADP + O-Phospho-L-homoserine (R01771, EC 2.7.1.39). Catalysed by homoserine kinase type II: A8A54_02205.
(5) O-Phospho-L-homoserine => L-Threonine. O-Phospho-L-homoserine + H2O <=> L-Threonine + Orthophosphate (R01466, EC 4.2.3.1). Catalysed by threonine synthase: A8A54_02260.

## Ectoine degradation, ectoine => aspartate (module M00919, complete in this genome)
(1) Ectoine => N(alpha)-Acetyl-L-2,4-diaminobutyrate. Ectoine + H2O <=> N(alpha)-Acetyl-L-2,4-diaminobutyrate (R09800, EC 3.5.4.44). Catalysed by ectoine hydrolase: A8A54_16015.
(2) N(alpha)-Acetyl-L-2,4-diaminobutyrate => L-2,4-Diaminobutanoate. N(alpha)-Acetyl-L-2,4-diaminobutyrate + H2O <=> L-2,4-Diaminobutanoate + Acetate (R09801, EC 3.5.1.125). Catalysed by N2-acetyl-L-2,4-diaminobutanoate deacetylase: A8A54_16020.
(3) L-2,4-Diaminobutanoate => L-Aspartate 4-semialdehyde. L-Glutamate + L-Aspartate 4-semialdehyde <=> 2-Oxoglutarate + L-2,4-Diaminobutanoate (R06977, EC 2.6.1.76). Catalysed by L-2,4-diaminobutyrate transaminase: A8A54_15990.
(4) L-Aspartate 4-semialdehyde => L-Aspartate. L-Aspartate 4-semialdehyde + NAD+ + H2O <=> L-Aspartate + NADH + H+ (R09805, EC 1.2.1.-). Catalysed by aspartate-semialdehyde dehydrogenase: A8A54_15995.

## Serine biosynthesis, glycerate-3P => serine (module M00020, complete in this genome)
(1) 3-Phospho-D-glycerate <=> 3-Phosphonooxypyruvate. 3-Phospho-D-glycerate + NAD+ <=> 3-Phosphonooxypyruvate + NADH + H+ (R01513, EC 1.1.1.95). Catalysed by D-3-phosphoglycerate dehydrogenase / 2-oxoglutarate reductase: A8A54_08620, A8A54_10335, A8A54_16250, A8A54_23180.
(2) 3-Phosphonooxypyruvate <=> O-Phospho-L-serine. O-Phospho-L-serine + 2-Oxoglutarate <=> 3-Phosphonooxypyruvate + L-Glutamate (R04173, EC 2.6.1.52). Catalysed by phosphoserine aminotransferase: A8A54_08625.
(3) O-Phospho-L-serine => L-Serine. O-Phospho-L-serine + H2O <=> L-Serine + Orthophosphate (R00582, EC 3.1.3.3). Catalysed by phosphoserine phosphatase: A8A54_06490.

## Betaine biosynthesis, choline => betaine (module M00555, complete in this genome)
(1) Choline => Betaine aldehyde. Choline + Acceptor <=> Betaine aldehyde + Reduced acceptor (R01025, EC 1.1.99.1). Catalysed by choline dehydrogenase: A8A54_02410.
(2) Betaine aldehyde => Betaine. Betaine aldehyde + NAD+ + H2O <=> Betaine + NADH + 2 H+ (R02565, EC 1.2.1.8). Catalysed by betaine-aldehyde dehydrogenase: A8A54_02405. Alternatively: Betaine aldehyde + NADP+ + H2O <=> Betaine + NADPH + 2 H+ (R02566, EC 1.2.1.8). Catalysed by betaine-aldehyde dehydrogenase: A8A54_02405.

## Glycine cleavage system (module M00621, complete in this genome)
(1) Glycine + Lipoylprotein <=> [Protein]-S8-aminomethyldihydrolipoyllysine + CO2 (R03425, EC 1.4.4.2). Catalysed by glycine cleavage system P protein (glycine dehydrogenase): A8A54_14785.
(2) [Protein]-S8-aminomethyldihydrolipoyllysine + Tetrahydrofolate <=> Dihydrolipoylprotein + 5,10-Methylenetetrahydrofolate + Ammonia (R04125, EC 2.1.2.10). Catalysed by glycine cleavage system T protein (aminomethyltransferase): A8A54_14795.
(3) Dihydrolipoylprotein => Lipoylprotein. Dihydrolipoylprotein + NAD+ <=> Lipoylprotein + NADH + H+ (R03815, EC 1.8.1.4). Catalysed by dihydrolipoyl dehydrogenase: A8A54_05235, A8A54_13960, A8A54_17095.
(4) From the substrate of step 2: Glycine + Tetrahydrofolate => Ammonia + 5,10-Methylenetetrahydrofolate. Glycine + Tetrahydrofolate + NAD+ <=> 5,10-Methylenetetrahydrofolate + Ammonia + CO2 + NADH + H+ (R01221, EC 1.4.1.27). Catalysed by glycine cleavage system P protein (glycine dehydrogenase): A8A54_14785; dihydrolipoyl dehydrogenase: A8A54_05235, A8A54_13960, A8A54_17095; glycine cleavage system T protein (aminomethyltransferase): A8A54_14795; glycine cleavage system H protein: A8A54_14790.

## Betaine degradation, bacteria, betaine => pyruvate (module M00975, partly present)
(1) Betaine => N,N-Dimethylglycine. Betaine + NADH + H+ + Oxygen <=> N,N-Dimethylglycine + NAD+ + Formaldehyde + H2O (R13016, EC 1.14.13.251). Catalysed by glycine betaine monooxygenase A: A8A54_06850; glycine betaine monooxygenase B: A8A54_06855.
(2) N,N-Dimethylglycine => Sarcosine. Reaction R01564 or R01565 or R13028. No gene is listed for this step.
(3) Sarcosine => Glycine. Sarcosine + H2O + Oxygen <=> Glycine + Formaldehyde + Hydrogen peroxide (R00610, EC 1.5.3.1). Catalysed by sarcosine oxidase, subunit alpha: A8A54_00860; sarcosine oxidase, subunit beta: A8A54_00850; sarcosine oxidase, subunit delta: A8A54_00855; sarcosine oxidase, subunit gamma: A8A54_00865. Alternatively: Sarcosine + Tetrahydrofolate + Oxygen <=> Glycine + 5,10-Methylenetetrahydrofolate + Hydrogen peroxide (R12967, EC 1.5.3.24). Catalysed by sarcosine oxidase, subunit alpha: A8A54_00860; sarcosine oxidase, subunit beta: A8A54_00850; sarcosine oxidase, subunit delta: A8A54_00855; sarcosine oxidase, subunit gamma: A8A54_00865.
(4) Glycine <=> L-Serine. 5,10-Methylenetetrahydrofolate + Glycine + H2O <=> Tetrahydrofolate + L-Serine (R00945, EC 2.1.2.1). Catalysed by glycine hydroxymethyltransferase: glyA (A8A54_03320).
(5) L-Serine => Pyruvate. L-Serine <=> Pyruvate + Ammonia (R00220, EC 4.3.1.17, 4.3.1.19). Catalysed by L-serine dehydratase: A8A54_05480; threonine dehydratase: A8A54_04855, A8A54_16005, A8A54_19175, A8A54_19475.

## Further reactions
  L-Cystathionine <=> L-Cysteine. L-Cystathionine + H2O <=> L-Cysteine + Ammonia + 2-Oxobutanoate (R01001, EC 4.4.1.1). Catalysed by cystathionine gamma-lyase: A8A54_20065.
  5-Hydroxyectoine <=> (2S,3S)-2-Acetamido-3-hydroxy-4-aminobutyrate. 5-Hydroxyectoine + H2O <=> (2S,3S)-2-Acetamido-3-hydroxy-4-aminobutyrate (R13638, EC 3.5.4.44). Catalysed by ectoine hydrolase: A8A54_16015.
  (2S,3S)-2-Acetamido-3-hydroxy-4-aminobutyrate => 4-Amino-L-allothreonine. (2S,3S)-2-Acetamido-3-hydroxy-4-aminobutyrate + H2O <=> 4-Amino-L-allothreonine + Acetate (R13639, EC 3.5.1.125). Catalysed by N2-acetyl-L-2,4-diaminobutanoate deacetylase: A8A54_16020.
  L-Threonine <=> Glycine. L-Threonine <=> Glycine + Acetaldehyde (R00751, EC 4.1.2.48). Catalysed by threonine aldolase: A8A54_11365.
  Glycine => 5-Aminolevulinate. Succinyl-CoA + Glycine <=> 5-Aminolevulinate + CoA + CO2 (R00830, EC 2.3.1.37). Catalysed by 5-aminolevulinate synthase: A8A54_01330.
  Glycine <=> L-Allothreonine. L-Allothreonine <=> Glycine + Acetaldehyde (R06171, EC 4.1.2.48). Catalysed by threonine aldolase: A8A54_11365.
  L-Threonine => 2-Oxobutanoate. L-Threonine <=> 2-Oxobutanoate + Ammonia (R00996, EC 4.3.1.19). Catalysed by threonine dehydratase: A8A54_04855, A8A54_16005, A8A54_19175, A8A54_19475.
  L-Serine <=> D-Serine (R00589, EC 5.1.1.10). Catalysed by amino-acid racemase: A8A54_01990.
  L-Serine => Phosphatidylserine. CDP-diacylglycerol + L-Serine <=> CMP + Phosphatidylserine (R01800, EC 2.7.8.8). Catalysed by CDP-diacylglycerol---serine O-phosphatidyltransferase: A8A54_02025.
  L-Serine => L-Tryptophan. L-Serine + Indoleglycerol phosphate <=> L-Tryptophan + D-Glyceraldehyde 3-phosphate + H2O (R02722, EC 4.2.1.20). Catalysed by tryptophan synthase alpha chain: A8A54_17760; tryptophan synthase beta chain: A8A54_17770.
  D-Glycerate <=> Hydroxypyruvate. D-Glycerate + NAD+ <=> Hydroxypyruvate + NADH + H+ (R01388, EC 1.1.1.81). Catalysed by glyoxylate/hydroxypyruvate reductase: A8A54_09555, A8A54_18230.
  D-Glycerate <=> Hydroxypyruvate. D-Glycerate + NADP+ <=> Hydroxypyruvate + NADPH + H+ (R01392, EC 1.1.1.79, 1.1.1.81). Catalysed by glyoxylate/hydroxypyruvate reductase: A8A54_09555, A8A54_18230.
  D-Glycerate => 2-Phospho-D-glycerate. D-Glycerate + ATP <=> 2-Phospho-D-glycerate + ADP (R08572, EC 2.7.1.165). Catalysed by glycerate 2-kinase: A8A54_01520, A8A54_21495.
  2-Phospho-D-glycerate <=> 3-Phospho-D-glycerate (R01518, EC 5.4.2.11). Catalysed by 2,3-bisphosphoglycerate-dependent phosphoglycerate mutase: A8A54_08265.

## Compounds on the reference map, across all species
CO2; Ammonia; Pyruvate; Glycine; Glyoxylate; L-Aspartate; L-Serine; L-Tryptophan; L-Cysteine; Tetrahydrofolate; 2-Oxobutanoate; Choline; 5,10-Methylenetetrahydrofolate; Hydroxypyruvate; L-Threonine; 3-Phospho-D-glycerate; Sarcosine; D-Glycerate; L-Homoserine; Creatine; 5-Aminolevulinate; L-Aspartate 4-semialdehyde; Methylglyoxal; Betaine aldehyde; Guanidinoacetate; 2-Phospho-D-glycerate; Betaine; D-Serine; 1,3-Diaminopropane; O-Phospho-L-serine; N,N-Dimethylglycine; O-Phospho-L-homoserine; [Protein]-S8-aminomethyldihydrolipoyllysine; Aminoacetone; Lipoylprotein; L-Cystathionine; Phosphatidylserine; Dihydrolipoylprotein; 4-Phospho-L-aspartate; (R)-1-Aminopropan-2-ol; 3-Phosphonooxypyruvate; L-2,4-Diaminobutanoate; L-2-Amino-3-oxobutanoic acid; L-Allothreonine; Ectoine; N(gamma)-Acetyldiaminobutyrate; 5-Hydroxyectoine; N(alpha)-Acetyl-L-2,4-diaminobutyrate; (2S,3S)-2-Acetamido-3-hydroxy-4-aminobutyrate; 4-Amino-L-allothreonine

## Modules complete in this genome
  Serine biosynthesis, glycerate-3P => serine (M00020)
  Threonine biosynthesis, aspartate => homoserine => threonine (M00018)
  Betaine biosynthesis, choline => betaine (M00555)
  Glycine cleavage system (M00621)
  Ectoine degradation, ectoine => aspartate (M00919)

## Related pathways
  Glycolysis / Gluconeogenesis; Citrate cycle (TCA cycle); Purine metabolism; Alanine, aspartate and glutamate metabolism; Cysteine and methionine metabolism; Valine, leucine and isoleucine biosynthesis; Lysine biosynthesis; Arginine and proline metabolism; Cyanoamino acid metabolism; D-Amino acid metabolism; Glycerophospholipid metabolism; Sphingolipid metabolism; Pyruvate metabolism; Glyoxylate and dicarboxylate metabolism; Propanoate metabolism; Methane metabolism; Porphyrin metabolism; Sulfur metabolism
